Phenylalanine, tyrosine and tryptophan biosynthesis - Gimesia alba
KEGG pathway gaz00400
Organism: Gimesia alba (Prokaryotes > Bacteria > Planctomycetota > Gimesia)
Derived from the reference map by orthology, which does not show that the pathway is active here.
Only part of this genome's gene assignments is listed here.
Class: Metabolism > Amino acid metabolism

## Shikimate pathway, phosphoenolpyruvate + erythrose-4P => chorismate (module M00022, complete in this genome)
1) Phosphoenolpyruvate + D-Erythrose 4-phosphate => 2-Dehydro-3-deoxy-D-arabino-heptonate 7-phosphate. Phosphoenolpyruvate + D-Erythrose 4-phosphate + H2O <=> 2-Dehydro-3-deoxy-D-arabino-heptonate 7-phosphate + Orthophosphate (R01826, EC 2.5.1.54). Catalysed by 3-deoxy-7-phosphoheptulonate synthase: aroF_1 (Pan241w_01000); 3-deoxy-7-phosphoheptulonate synthase: aroF_2 (Pan241w_39120).
2) 2-Dehydro-3-deoxy-D-arabino-heptonate 7-phosphate => 3-Dehydroquinate. 2-Dehydro-3-deoxy-D-arabino-heptonate 7-phosphate <=> 3-Dehydroquinate + Orthophosphate (R03083, EC 4.2.3.4). Catalysed by 3-dehydroquinate synthase: aroB (Pan241w_47860).
3) 3-Dehydroquinate <=> 3-Dehydroshikimate. 3-Dehydroquinate <=> 3-Dehydroshikimate + H2O (R03084, EC 4.2.1.10). Catalysed by 3-dehydroquinate dehydratase / shikimate dehydrogenase: aroE_1 (Pan241w_03450), aroE_2 (Pan241w_10650).
4) 3-Dehydroshikimate <=> Shikimate. Shikimate + NADP+ <=> 3-Dehydroshikimate + NADPH + H+ (R02413, EC 1.1.1.25). Catalysed by 3-dehydroquinate dehydratase / shikimate dehydrogenase: aroE_1, aroE_2.
5) Shikimate => Shikimate 3-phosphate. ATP + Shikimate <=> ADP + Shikimate 3-phosphate (R02412, EC 2.7.1.71). Catalysed by shikimate kinase: aroK_1 (Pan241w_01010), aroK_2 (Pan241w_10660).
6) Shikimate 3-phosphate <=> 5-O-(1-Carboxyvinyl)-3-phosphoshikimate. Phosphoenolpyruvate + Shikimate 3-phosphate <=> Orthophosphate + 5-O-(1-Carboxyvinyl)-3-phosphoshikimate (R03460, EC 2.5.1.19). Catalysed by 3-phosphoshikimate 1-carboxyvinyltransferase: aroA (Pan241w_42910).
7) 5-O-(1-Carboxyvinyl)-3-phosphoshikimate => Chorismate. 5-O-(1-Carboxyvinyl)-3-phosphoshikimate <=> Chorismate + Orthophosphate (R01714, EC 4.2.3.5). Catalysed by chorismate synthase: aroC (Pan241w_49360).

## Phenylalanine biosynthesis, chorismate => phenylpyruvate => phenylalanine (module M00024, partly present)
1) Chorismate <=> Prephenate (R01715, EC 5.4.99.5). Catalysed by chorismate mutase: aroH (Pan241w_12600); chorismate mutase / prephenate dehydratase: pheA (Pan241w_21350).
2) Prephenate => Phenylpyruvate. Prephenate <=> Phenylpyruvate + H2O + CO2 (R01373, EC 4.2.1.51). Catalysed by chorismate mutase / prephenate dehydratase: pheA.
3) Phenylpyruvate <=> L-Phenylalanine. L-Phenylalanine + 2-Oxoglutarate <=> Phenylpyruvate + L-Glutamate (R00694, EC 2.6.1.9). Catalysed by histidinol-phosphate aminotransferase: hisC (Pan241w_07230).

## Further reactions
* Chorismate => Anthranilate. Chorismate + Ammonia <=> Anthranilate + Pyruvate + H2O (R00985, EC 4.1.3.27). Catalysed by anthranilate synthase component I: trpE (Pan241w_46710).
* Chorismate => Anthranilate. Chorismate + L-Glutamine <=> Anthranilate + Pyruvate + L-Glutamate (R00986, EC 4.1.3.27). Catalysed by anthranilate synthase component I: trpE.
* N-(5-Phospho-D-ribosyl)anthranilate <=> 1-(2-Carboxyphenylamino)-1-deoxy-D-ribulose 5-phosphate (R03509, EC 5.3.1.24). Catalysed by phosphoribosylanthranilate isomerase: trpF (Pan241w_33770).
* 1-(2-Carboxyphenylamino)-1-deoxy-D-ribulose 5-phosphate <=> Indoleglycerol phosphate. 1-(2-Carboxyphenylamino)-1-deoxy-D-ribulose 5-phosphate <=> Indoleglycerol phosphate + CO2 + H2O (R03508, EC 4.1.1.48). Catalysed by indole-3-glycerol phosphate synthase: trpC (Pan241w_59820).
* Indoleglycerol phosphate <=> L-Tryptophan. L-Serine + Indoleglycerol phosphate <=> L-Tryptophan + D-Glyceraldehyde 3-phosphate + H2O (R02722, EC 4.2.1.20). Catalysed by tryptophan synthase alpha chain: trpA (Pan241w_07070).
* 3-(4-Hydroxyphenyl)pyruvate <=> L-Tyrosine. L-Tyrosine + 2-Oxoglutarate <=> 3-(4-Hydroxyphenyl)pyruvate + L-Glutamate (R00734, EC 2.6.1.9). Catalysed by histidinol-phosphate aminotransferase: hisC.
* L-Arogenate => L-Phenylalanine. L-Arogenate <=> L-Phenylalanine + H2O + CO2 (R00691, EC 4.2.1.51). Catalysed by chorismate mutase / prephenate dehydratase: pheA.
* Indoleglycerol phosphate <=> Indole. Indoleglycerol phosphate <=> Indole + D-Glyceraldehyde 3-phosphate (R02340, EC 4.2.1.20). Catalysed by tryptophan synthase alpha chain: trpA.
* Indole => L-Tryptophan. L-Serine + Indole <=> L-Tryptophan + H2O (R00674, EC 4.2.1.20). Catalysed by tryptophan synthase alpha chain: trpA.

## Modules complete in this genome
* Shikimate pathway, phosphoenolpyruvate + erythrose-4P => chorismate (M00022)
